Glutathione metabolism in unclassified Holdemanella (metagenomic species pangenome msp_0981)
Subsystem of Gut microbiome atlas model msp_0981, a genome-scale metabolic model of unclassified Holdemanella (metagenomic species pangenome msp_0981). It holds 5 reactions.
The model file names no subsystems; reactions are grouped by the subsystem or pathway that their identifiers have in BiGG, VMH, KEGG or MetaCyc, so a group may be only a fragment of its pathway.

- H2O + GSH <-> L-Glutamate + Cys-Gly in the cytosol. glutathione hydralase (periplasmic) (EC 2.3.2.2, 3.4.11.4), no gene assigned.
- H2O + Cys-Gly <-> Glycine + L-Cysteine in the cytosol. membrane alanyl aminopeptidase (EC 3.4.11.2, 3.4.11.1, 3.4.11.23, 3.4.13.3), no gene assigned.
- GSH + L-Amino acid <-> Cys-Gly + (5-L-Glutamyl)-L-amino acid in the cytosol. (5-Glutamyl)-peptide:amino-acid 5-glutamyltransferase (EC 2.3.2.2), no gene assigned.
- (5-L-Glutamyl)-L-amino acid -> 5-Oxoproline + L-Amino acid in the cytosol. (5-L-Glutamyl)-L-amino-acid 5-glutamyltransferase (cyclizing) (EC 2.3.2.4), no gene assigned.
- gamma-Glutamylcysteine -> L-Cysteine + 5-Oxoproline in the cytosol. (5-L-Glutamyl)-L-amino-acid 5-glutamyltransferase (cyclizing) (EC 2.3.2.4), no gene assigned.